A KEGG organism pathway
Organism: Ilumatobacter coccineus (Prokaryotes > Bacteria > Actinomycetota > Ilumatobacter)
Genes are placed on KEGG's reference pathway by orthology. The organism may not use every step.
Only part of this genome's gene assignments is listed here.

Reaction sequence 1
Step 1: Pantothenate => D-4'-Phosphopantothenate. ATP + Pantothenate <=> ADP + D-4'-Phosphopantothenate (R03018, EC 2.7.1.33). Catalysed by type I pantothenate kinase: coaA (YM304_03410).
Step 2: D-4'-Phosphopantothenate => (R)-4'-Phosphopantothenoyl-L-cysteine. CTP + D-4'-Phosphopantothenate + L-Cysteine <=> CMP + Diphosphate + (R)-4'-Phosphopantothenoyl-L-cysteine (R04231, EC 6.3.2.5). Catalysed by phosphopantothenoylcysteine decarboxylase / phosphopantothenate---cysteine ligase: coaBC (YM304_20510).
Step 3: (R)-4'-Phosphopantothenoyl-L-cysteine => Pantetheine 4'-phosphate. (R)-4'-Phosphopantothenoyl-L-cysteine <=> Pantetheine 4'-phosphate + CO2 (R03269, EC 4.1.1.36). Catalysed by phosphopantothenoylcysteine decarboxylase / phosphopantothenate---cysteine ligase: coaBC.
Step 4: Pantetheine 4'-phosphate <=> Dephospho-CoA. ATP + Pantetheine 4'-phosphate <=> Diphosphate + Dephospho-CoA (R03035, EC 2.7.7.3). Catalysed by pantetheine-phosphate adenylyltransferase: coaD (YM304_18590).
Step 5: Dephospho-CoA => CoA. ATP + Dephospho-CoA <=> ADP + CoA (R00130, EC 2.7.1.24). Catalysed by dephospho-CoA kinase: coaE (YM304_21420).

Reaction sequence 2 (genes listed for only part of it)
Step 1: L-Valine <=> 3-Methyl-2-oxobutanoic acid. L-Valine + 2-Oxoglutarate <=> 3-Methyl-2-oxobutanoic acid + L-Glutamate (R01214, EC 2.6.1.42). Catalysed by branched-chain amino acid aminotransferase: ilvE (YM304_13000).
Step 2: 3-Methyl-2-oxobutanoic acid => 2-Dehydropantoate. 5,10-Methylenetetrahydrofolate + 3-Methyl-2-oxobutanoic acid + H2O <=> Tetrahydrofolate + 2-Dehydropantoate (R01226, EC 2.1.2.11). Catalysed by 3-methyl-2-oxobutanoate hydroxymethyltransferase: panB (YM304_07820).
Step 3: 2-Dehydropantoate <=> (R)-Pantoate. Reaction R02472.
Step 4: New starting compound: L-Aspartate => beta-Alanine. Reaction R00489.
Step 5: (R)-Pantoate + beta-Alanine => Pantothenate. ATP + (R)-Pantoate + beta-Alanine <=> AMP + Diphosphate + Pantothenate (R02473, EC 6.3.2.1). Catalysed by pantoate--beta-alanine ligase: panC (YM304_24560).

Further reactions
* CoA + Apo-[acyl-carrier protein] => Acyl-carrier protein + Adenosine 3',5'-bisphosphate. CoA + Apo-[acyl-carrier protein] <=> Adenosine 3',5'-bisphosphate + Acyl-carrier protein (R01625, EC 2.7.8.7). Catalysed by holo-[acyl-carrier protein] synthase: acpS (YM304_08850).
* Pyruvate => (S)-2-Acetolactate. (S)-2-Acetolactate + CO2 <=> 2 Pyruvate (R00226, EC 2.2.1.6). Catalysed by acetolactate synthase I/II/III large subunit: ilvB (YM304_11430); acetolactate synthase I/III small subunit: ilvN (YM304_11440).
* (S)-2-Acetolactate => (R)-2,3-Dihydroxy-3-methylbutanoate. (R)-2,3-Dihydroxy-3-methylbutanoate + NADP+ <=> (S)-2-Acetolactate + NADPH + H+ (R04439, EC 1.1.1.86). Catalysed by ketol-acid reductoisomerase: ilvC (YM304_11450).
* (R)-2,3-Dihydroxy-3-methylbutanoate => 3-Methyl-2-oxobutanoic acid. (R)-2,3-Dihydroxy-3-methylbutanoate <=> 3-Methyl-2-oxobutanoic acid + H2O (R04441, EC 4.2.1.9). Catalysed by dihydroxy-acid dehydratase: ilvD (YM304_33670).
* 5,6-Dihydrouracil => 3-Ureidopropionate. 5,6-Dihydrouracil + H2O <=> 3-Ureidopropionate (R02269, EC 3.5.2.2). Catalysed by dihydropyrimidinase: YM304_14030.
* 3-Ureidopropionate => beta-Alanine. 3-Ureidopropionate + H2O <=> beta-Alanine + CO2 + Ammonia (R00905, EC 3.5.1.6). Catalysed by beta-ureidopropionase / N-carbamoyl-L-amino-acid hydrolase: YM304_01600.
* Pantetheine => Pantetheine 4'-phosphate. ATP + Pantetheine <=> ADP + Pantetheine 4'-phosphate (R02971, EC 2.7.1.33). Catalysed by type I pantothenate kinase: coaA.
* N-((R)-Pantothenoyl)-L-cysteine => (R)-4'-Phosphopantothenoyl-L-cysteine. ATP + N-((R)-Pantothenoyl)-L-cysteine <=> ADP + (R)-4'-Phosphopantothenoyl-L-cysteine (R04391, EC 2.7.1.33). Catalysed by type I pantothenate kinase: coaA.

This pathway is Pantothenate and CoA biosynthesis - Ilumatobacter coccineus.
KEGG pathway aym00770
Class: Metabolism > Metabolism of cofactors and vitamins

Modules complete in this genome
* Valine/isoleucine biosynthesis, pyruvate => valine / 2-oxobutanoate => isoleucine (M00019)
* Coenzyme A biosynthesis, pantothenate => CoA (M00120)
